Clusters of the STRING functional association network
Organism: Sus scrofa
Each line gives the genes, then the name.

RGS4, RGS12, RGS1, RGS3, RGS6 -> RGS, subdomain 1/3, and Regulator of G protein signaling 6/7/9/11
TRPM1, RGS11, GNB5, RGS7, GPR158, LRIT3 -> Mixed, incl. Regulator of G protein signaling 6/7/9/11, and Dark adaptation
S1PR3, S1PR4, S1PR1, GNA12, S1PR5, S1PR2 -> Sphingosine 1-phosphate receptor
DCLK3, GPSM2, TSPAN4, NUMA1, INSC -> Lateral cell cortex, and Doublecortin
NAP1L1, DLK2, INSL6, RLN2, TBX19, RXFP4, TSHB, GHRH, LHCGR, POU1F1, NR0B1, FSHB, RLN3, INSL3, GHRHR, FSHR, PROP1, RXFP2, IGFN1, PLGRKT, RXFP1, PITX1, LHB, NKAIN1, RXFP3, LHB-2, C1QTNF1, CGA, NR5A1, TSHR, A0A5G2QVF6_PIG, FOXL2 -> Mixed, incl. Relaxin receptors, and Hormone ligand-binding receptors
NAP1L1, DLK2, TBX19, TSHB, GHRH, LHCGR, POU1F1, NR0B1, FSHB, GHRHR, FSHR, PROP1, IGFN1, PITX1, LHB, NKAIN1, LHB-2, CGA, NR5A1, TSHR, FOXL2 -> Mixed, incl. Hormone ligand-binding receptors, and BspA type Leucine rich repeat region (6 copies)
TBX19, TSHB, LHCGR, NR0B1, FSHB, FSHR, PITX1, LHB, LHB-2, CGA, NR5A1, TSHR, FOXL2 -> Mixed, incl. Hormone ligand-binding receptors, and BspA type Leucine rich repeat region (6 copies)
TSHB, FSHB, FSHR, CGA, TSHR -> Pituitary gonadotropin complex, and BspA type Leucine rich repeat region (6 copies)
TBX19, NR0B1, PITX1, NR5A1, FOXL2 -> Mixed, incl. Somatic sex determination, and Nuclear hormone receptor family 5
DLK2, GHRH, POU1F1, GHRHR, PROP1, NKAIN1 -> Mixed, incl. Growth hormone secretion, and Na,K-Atpase Interacting protein
RLN2, RXFP4, RLN3, INSL3, RXFP2, RXFP1, RXFP3 -> Relaxin receptors
HCRTR2, FAM83B, TINAGL1, TMEM232, HCRT, GDF15, OXR1, GFRAL, RNF144B, HCRTR1, RO60, PCDH20, TTC6, PEF1 -> Mixed, incl. Orexin receptor family, and Reduction of food intake in response to dietary excess
HCRTR2, HCRT, OXR1, HCRTR1, RO60 -> Orexin receptor family, and TROVE domain
FAM83B, TMEM232, RNF144B, PCDH20, TTC6 -> Mixed, incl. Phosphatidylinositol 3-kinase catalytic subunit binding, and Tetratricopeptide repeat 2
DNAJC22, TMEM266, EMC9, F1SV61_PIG, SEC63, SEC11C, MOGS, OSTC, STT3B, SPCS1, EMC3, SIL1, SPATA24, SPCS2, SPCS3, TAX1BP3, MMGT1, TMEM258, PAIP2, C6H16orf74, SSR3, SEC62, RPN2, MAGT1, TRIM46, EMC4, FAM229B, DDOST, A0A287AK90_PIG, KRTCAP2, ECSCR, TUSC3, DNAJC18, C7orf31, LRBA, EMC7, CAGE1, RPN1, STT3A, FAM92A, EMC1, EMC8, SEC61A2, SEC11A, EMC2, SSR2, SMIM33, STK39, OXSR1, SSR1, EMC10, A0A5G2R6L0_PIG, DAD1, SSR4 -> Mixed, incl. Oligosaccharyltransferase complex, and EMC complex
LENG1, PEAR1, ADRA2B, SORBS3, JMJD1C, ADRA2A, ADRA2C, PRDM7, TMEM74B, HMGN3, RERGL, LGI3 -> Mixed, incl. Receptor transactivation, and SSXRD motif
ADRA2B, SORBS3, PRDM7, HMGN3, LGI3 -> Mixed, incl. SSXRD motif, and SoHo domain
DNAJC22, EMC9, F1SV61_PIG, SEC63, SEC11C, MOGS, OSTC, STT3B, SPCS1, EMC3, SPCS2, SPCS3, TAX1BP3, MMGT1, TMEM258, C6H16orf74, SSR3, SEC62, RPN2, MAGT1, TRIM46, EMC4, DDOST, A0A287AK90_PIG, KRTCAP2, TUSC3, EMC7, RPN1, STT3A, EMC1, EMC8, SEC61A2, SEC11A, EMC2, SSR2, STK39, OXSR1, SSR1, EMC10, A0A5G2R6L0_PIG, DAD1, SSR4 -> Mixed, incl. Oligosaccharyltransferase complex, and EMC complex
F1SV61_PIG, SEC63, SEC11C, MOGS, OSTC, STT3B, SPCS1, SPCS2, SPCS3, TMEM258, SSR3, SEC62, RPN2, MAGT1, TRIM46, DDOST, A0A287AK90_PIG, KRTCAP2, TUSC3, RPN1, STT3A, SEC61A2, SEC11A, SSR2, STK39, OXSR1, SSR1, A0A5G2R6L0_PIG, DAD1, SSR4 -> Oligosaccharyltransferase complex, and Signal peptidase complex
LOC100153863, FFAR1, HCAR1, FFAR4, GPR15, GPR151, OR51E2, ANKRD55, GPRL15, GPR142, GPR20, GPR173, GPR32, GPR176, FFAR2, HCAR2, GPR135, GPBAR1, GPR75, VSTM5, SMIM20, TMEM185B, GPR27, FSIP1, GPR132, GPR52, PKIB, GPR180, LOC106504436, FFAR2-L, GPR62, GPR45, NRN1 -> Mostly uncharacterized, incl. Cellular response to fatty acid, and Hydroxycarboxylic acid-binding receptors
GPR15, GPR151, ANKRD55, GPRL15, GPR20, GPR32, GPR176, GPR135, GPR75, VSTM5, TMEM185B, GPR27, FSIP1, GPR52, GPR180, GPR62, GPR45, NRN1 -> Mostly uncharacterized, incl. Arrestin family protein binding, and Neuritin family
F1SV61_PIG, SEC11C, MOGS, OSTC, STT3B, SPCS1, SPCS2, SPCS3, TMEM258, SSR3, RPN2, MAGT1, TRIM46, DDOST, A0A287AK90_PIG, KRTCAP2, TUSC3, RPN1, STT3A, SEC11A, SSR2, SSR1, A0A5G2R6L0_PIG, DAD1, SSR4 -> Oligosaccharyltransferase complex, and Signal peptidase complex
GPR15, GPRL15, GPR20, GPR32, GPR135, GPR27, GPR52, GPR62, GPR45, NRN1 -> Mixed, incl. Arrestin family protein binding, and Neuritin family
GPR20, GPR32, GPR27, GPR45, NRN1 -> Mixed, incl. Neuritin family, and Regulation of phospholipase C-activating G protein-coupled receptor signaling pathway
F1SV61_PIG, MOGS, OSTC, STT3B, TMEM258, SSR3, RPN2, MAGT1, DDOST, A0A287AK90_PIG, TUSC3, RPN1, STT3A, SSR2, SSR1, A0A5G2R6L0_PIG, DAD1, SSR4 -> Oligosaccharyltransferase complex, and Cotranslational protein targeting to membrane
GPR151, ANKRD55, GPR176, GPR75, VSTM5 -> Mixed, incl. Positive regulation of excitatory synapse assembly, and Circadian behavior
FFAR1, FFAR4, OR51E2, GPR142, GPR173, FFAR2, GPBAR1, SMIM20, GPR132, PKIB, FFAR2-L -> Mixed, incl. Cellular response to fatty acid, and Cellular response to bile acid
FFAR1, FFAR4, OR51E2, FFAR2, FFAR2-L -> Free fatty acid receptors, and G protein-coupled receptor 40-related receptor
F1SV61_PIG, MOGS, STT3B, RPN2, MAGT1, DDOST, TUSC3, RPN1, STT3A, DAD1 -> Oligosaccharyltransferase complex
GUCA1A, GUCA1B, NRL, CNGB1, EYS, NR2E3, CNGB3, GNAT2, GRK1, RGR, RBP3, PDE6C, RHO, GRK7, SLC7A14, CNGA2, PDE6A, CNGA4, OPTC, PDC, ADAM9, OPN1SW, RP1L1, CNGA3, GUCY2D, BEST1, SAMD7, PRCD, LOC100154892, LOC100522220, RD3, CCDC25, PRPH2, CHAD, RLBP1, RGS9BP, CLUL1, RGS9, TOPORS, PDE6B, ROM1, RCVRN, C8orf37, BPIFA2, A0A287BQK6_PIG, CCDC66, GNAT1, A0A5G2Q7C8_PIG, SYNGR1, CERKL, AMELX, PDE6G, CNGA1, IMPG1, RP1, MYO1F, RP9, CRX -> Mixed, incl. Photoreceptor outer segment, and cGMP binding
GUCA1A, GUCA1B, NRL, CNGB1, NR2E3, CNGB3, GNAT2, GRK1, RGR, RBP3, PDE6C, RHO, GRK7, CNGA2, PDE6A, CNGA4, OPTC, PDC, ADAM9, OPN1SW, CNGA3, GUCY2D, BEST1, PRCD, LOC100154892, LOC100522220, RD3, CCDC25, PRPH2, CHAD, RLBP1, RGS9BP, CLUL1, RGS9, PDE6B, ROM1, RCVRN, BPIFA2, A0A287BQK6_PIG, CCDC66, GNAT1, A0A5G2Q7C8_PIG, SYNGR1, AMELX, PDE6G, CNGA1, IMPG1, RP1, MYO1F, CRX -> Photoreceptor outer segment, and cGMP binding
GUCA1A, GUCA1B, NRL, CNGB1, NR2E3, CNGB3, GNAT2, GRK1, RGR, RBP3, PDE6C, RHO, GRK7, CNGA2, PDE6A, CNGA4, PDC, ADAM9, OPN1SW, CNGA3, BEST1, PRCD, RD3, RLBP1, RGS9BP, CLUL1, RGS9, PDE6B, RCVRN, A0A287BQK6_PIG, CCDC66, GNAT1, PDE6G, CNGA1, RP1, CRX -> Mixed, incl. Inactivation, recovery and regulation of the phototransduction cascade, and Intracellular cyclic nucleotide activated cation channel complex
GUCA1A, GUCA1B, NRL, CNGB1, NR2E3, CNGB3, GNAT2, GRK1, RGR, RBP3, PDE6C, RHO, GRK7, CNGA2, PDE6A, CNGA4, OPN1SW, CNGA3, BEST1, RLBP1, RGS9BP, CLUL1, RGS9, PDE6B, RCVRN, A0A287BQK6_PIG, GNAT1, PDE6G, CNGA1, CRX -> Inactivation, recovery and regulation of the phototransduction cascade, and Intracellular cyclic nucleotide activated cation channel complex
GUCA1A, GUCA1B, NRL, CNGB1, NR2E3, CNGB3, GNAT2, GRK1, PDE6C, RHO, GRK7, CNGA2, PDE6A, CNGA4, CNGA3, RGS9BP, RGS9, PDE6B, RCVRN, A0A287BQK6_PIG, GNAT1, PDE6G, CNGA1, CRX -> Inactivation, recovery and regulation of the phototransduction cascade, and Intracellular cyclic nucleotide activated cation channel complex
NRL, NR2E3, GNAT2, GRK1, RHO, GRK7, PDE6A, RGS9BP, RGS9, PDE6B, RCVRN, GNAT1, PDE6G, CRX -> Photoreceptor disc membrane, and Rhodopsin kinase activity
GNAT2, RHO, PDE6A, PDE6B, GNAT1, PDE6G -> Activation of the phototransduction cascade
NRL, NR2E3, GRK1, GRK7, RCVRN, CRX -> Mixed, incl. Rhodopsin kinase activity, and Otx1 transcription factor
RPN2, DDOST, RPN1, STT3A, DAD1 -> Oligosaccharyltransferase complex
CNGB1, CNGB3, PDE6C, CNGA2, CNGA4, CNGA3, CNGA1 -> Intracellular cyclic nucleotide activated cation channel complex
RGR, RBP3, OPN1SW, BEST1, RLBP1, CLUL1 -> Mixed, incl. The retinoid cycle in cones (daylight vision), and Clusterin-like
